Protein biosynthesis > organelle machinery > plastidial ribosome > large ribosomal subunit proteome > component psRPL3
Chlamydomonas reinhardtii, MapMan bin assignment (PLAZA 5.0)

Identifier: 17.7.2.1.3
Parent bin: Protein biosynthesis > organelle machinery > plastidial ribosome > large ribosomal subunit proteome

Genes assigned to this bin (1):
- CHLRE_48g761197v5 (uncharacterized protein)
